Carbohydrate-active enzymes of one genome, by CAZy family (locus or protein name [GenBank protein]).
Glycoside Hydrolases (GH) in 10 proteins; GlycosylTransferases (GT) in 13 proteins; Carbohydrate Esterases (CE) in 2 proteins; Carbohydrate-Binding Modules (CBM) in 4 proteins

GH13
  DWB90_11060 [QDX01498.1]
GH19
  DWB90_08165 (fragment) [QDX01660.1]
GH35
  DWB90_00285 [QDW99838.1]
GH46
  DWB90_11290 [QDX01532.1]
GH73
  DWB90_04855 [QDX00527.1]
  DWB90_01365 [QDX00015.1]
  DWB90_02575 [QDX00215.1]
GH170
  DWB90_02525 [QDX00208.1]
GHnc
  DWB90_01665 [QDX01617.1]
GT2
  DWB90_01440 [QDX00028.1]
GT4
  DWB90_01795 [QDX00089.1]
  DWB90_01780 [QDX00086.1]
  DWB90_02260 [QDX00168.1]
  DWB90_01435 (fragment) [QDX00027.1]
  DWB90_09920 [QDX01318.1]
  DWB90_01430 (fragment) [QDX00026.1]
  DWB90_00740 (GtfA) [QDW99913.1]
GT8
  DWB90_00745 (GtfB) [QDW99914.1]
GT26
  DWB90_10200 [QDX01360.1]
GT51
  DWB90_05065 [QDX01636.1]
GT119
  DWB90_07835 [QDX00996.1]
  DWB90_03535 [QDX00352.1]
CE9
  DWB90_04470 (NagA) [QDX00469.1]
  DWB90_00310 (NagA) [QDW99843.1]
CBM50
  DWB90_06200 [QDX00751.1]
CBM50+CBM50
  DWB90_10085 [QDX01343.1]
CBM50+CBM50+CBM50
  DWB90_11195 [QDX01518.1]
CBM50+GHnc
  DWB90_03475 [QDX00342.1]

Name of this entry: Staphylococcus chromogenes 34B.